One subsystem of AGORA2 Klebsiella pneumoniae ERR2221118, a genome-scale metabolic model of Klebsiella pneumoniae ERR2221118, version 2.01: 4 reactions and 4 genes.
Reactions are grouped by the subsystem they have in other AGORA2 strains.

1. Adenine Phosphoribosyltransferase, EC 2.4.2.7, 2.4.2.8
   Adenine + 5-Phospho-alpha-D-ribose 1-diphosphate => AMP + Diphosphate  (cytoplasm)
   Genes: ERR2221118.contigs.RAST.CDS.5203

2. Guanine Phosphoribosyltransferase, EC 2.4.2.22, 2.4.2.7, 2.4.2.8
   Guanine + 5-Phospho-alpha-D-ribose 1-diphosphate => GMP + Diphosphate  (cytoplasm)
   Genes: ERR2221118.contigs.RAST.CDS.5539 or ERR2221118.contigs.RAST.CDS.3020

3. Hypoxanthine Phosphoribosyltransferase (Hypoxanthine), EC 2.4.2.8
   Hypoxanthine + 5-Phospho-alpha-D-ribose 1-diphosphate => IMP + Diphosphate  (cytoplasm)
   Genes: ERR2221118.contigs.RAST.CDS.5539

4. uracil phosphoribosyltransferase, EC 2.4.2.9
   5-Phospho-alpha-D-ribose 1-diphosphate + uracil => Diphosphate + UMP  (cytoplasm)
   Genes: unknown gene and ERR2221118.contigs.RAST.CDS.3297

Subsystem: Nucleotide salvage pathway